DUMP biosynthesis in Candidatus Ishikawaella capsulata Mpkobe

Class: Pyrimidine metabolism. Proteins placed by automatic annotation (unreviewed entries).

Sub-pathway: dUMP from dCTP (dUTP route)
Step 1 of 2: dCTP deaminase (EC 3.5.4.13). Genes: dcd (ICMP_471, C5WDB6)
  dCTP + H2O + H(+) = dUTP + NH4(+) [RHEA:22680]
Step 2 of 2: dUTP diphosphatase (EC 3.6.1.23). Genes: dut (ICMP_651, C5WDS3)
  dUTP + H2O = dUMP + diphosphate + H(+) [RHEA:10248]
